Organism: Jatropha curcas. Proteins placed by automatic annotation (unreviewed entries).

Member: chlorophyllase (EC 3.1.1.14). Genes: JCGZ_02225 (A0A067KVU1)
  a chlorophyll + H2O = a chlorophyllide + phytol + H(+) [RHEA:19605]
Other members. Genes: JCGZ_21878 (A0A067JC69), JCGZ_21879 (A0A067JF51), JCGZ_21876 (A0A067JN08), JCGZ_21880 (A0A067JPE1)

Pathway: chlorophyll degradation (porphyrin-containing compound metabolism) in Jatropha curcas.
